Glycolysis in Aspergillus fumigatiaffinis

Class: Carbohydrate degradation. Proteins placed by automatic annotation (unreviewed entries).

Sub-pathway: D-glyceraldehyde 3-phosphate and glycerone phosphate from D-glucose
Step 1 of 4: hexokinase (EC 2.7.1.1). Genes: CNMCM6805_001617 (A0A8H4GJD5), CNMCM6805_003601 (A0A8H4H9K9), CNMCM6805_008737 (A0A8H4HF48)
  a D-hexose + ATP = a D-hexose 6-phosphate + ADP + H(+) [RHEA:22740]
  D-fructose + ATP = D-fructose 6-phosphate + ADP + H(+) [RHEA:16125]
Step 2 of 4: glucose-6-phosphate isomerase (EC 5.3.1.9). Genes: pgi (CNMCM6805_005512, A0A8H4HG29)
  alpha-D-glucose 6-phosphate = beta-D-fructose 6-phosphate [RHEA:11816]
Step 3 of 4: 6-phosphofructokinase (EC 2.7.1.11). Genes: CNMCM6805_004318 (A0A8H4H475)
  beta-D-fructose 6-phosphate + ATP = beta-D-fructose 1,6-bisphosphate + ADP + H(+) [RHEA:16109]
Step 4 of 4: fructose-bisphosphate aldolase (EC 4.1.2.13). Genes: CNMCM6805_005727 (A0A8H4H1G1), CNMCM6805_003865 (A0A8H4HCU4)
  beta-D-fructose 1,6-bisphosphate = D-glyceraldehyde 3-phosphate + dihydroxyacetone phosphate [RHEA:14729]

Sub-pathway: D-glyceraldehyde 3-phosphate from glycerone phosphate
Step 1 of 1: triose-phosphate isomerase (EC 5.3.1.1). Genes: CNMCM6805_000583 (A0A8H4GXT7), CNMCM6805_006709 (A0A8H4MBV9)
  D-glyceraldehyde 3-phosphate = dihydroxyacetone phosphate [RHEA:18585]

Sub-pathway: pyruvate from D-glyceraldehyde 3-phosphate
Step 1 of 5: glyceraldehyde-3-phosphate dehydrogenase (NAD(P)(+)) (phosphorylating) (EC 1.2.1.59). Genes: CNMCM6805_005938 (A0A8H4H9R3)
  D-glyceraldehyde 3-phosphate + phosphate + NADP(+) = (2R)-3-phospho-glyceroyl phosphate + NADPH + H(+) [RHEA:10296]
Step 1 of 5: glyceraldehyde-3-phosphate dehydrogenase (phosphorylating) (EC 1.2.1.12); glyceraldehyde-3-phosphate dehydrogenase (NAD(P)(+)) (phosphorylating) (EC 1.2.1.59). Genes: CNMCM6805_000496 (A0A8H4GYK9)
  D-glyceraldehyde 3-phosphate + phosphate + NAD(+) = (2R)-3-phospho-glyceroyl phosphate + NADH + H(+) [RHEA:10300]
Step 3 of 5: phosphoglycerate mutase (2,3-diphosphoglycerate-dependent) (EC 5.4.2.11); phosphoglycerate mutase (2,3-diphosphoglycerate-independent) (EC 5.4.2.12). Genes: CNMCM6805_001640 (A0A8H4GVK8)
  (2R)-2-phosphoglycerate = (2R)-3-phosphoglycerate [RHEA:15901]
Step 4 of 5: phosphopyruvate hydratase (EC 4.2.1.11). Genes: CNMCM6805_001319 (A0A8H4M7U4)
  (2R)-2-phosphoglycerate = phosphoenolpyruvate + H2O [RHEA:10164]
Step 5 of 5: pyruvate kinase (EC 2.7.1.40). Genes: CNMCM6805_003671 (A0A8H4M2X5)
  pyruvate + ATP = phosphoenolpyruvate + ADP + H(+) [RHEA:18157]

Not placed at a step:
Member: histone deacetylase (EC 3.5.1.98). Genes: CNMCM6805_001080 (A0A8H4LYR8)
  N(6)-acetyl-L-lysyl-[histone] + H2O = L-lysyl-[histone] + acetate [RHEA:58196]
Other members. Genes: CNMCM6805_003792 (A0A8H4GRB7), CNMCM6805_009489 (A0A8H4H0T0), CNMCM6805_007363 (A0A8H4H802), CNMCM6805_005273 (A0A8H4HCD3), CNMCM6805_008544 (A0A8H4M1H7)
